Cell wall polysaccharide biosynthesis in Nocardia terrae

Class: Cell wall biogenesis. Proteins placed by automatic annotation (unreviewed entries).

Other members. Genes: GPX89_21025 (A0A7K1UZ99)
